Pathway: Tyrosine metabolism - Microcystis ichthyoblabe
KEGG pathway micd00350
Organism: Microcystis ichthyoblabe (Prokaryotes > Bacteria > Cyanobacteriota > Microcystis)
Genes are placed on KEGG's reference pathway by orthology. The organism may not use every step.
Only part of this genome's gene assignments is listed here.
Class: Metabolism > Amino acid metabolism

Reactions
- L-Tyrosine <=> 3-(4-Hydroxyphenyl)pyruvate. L-Tyrosine + 2-Oxoglutarate <=> 3-(4-Hydroxyphenyl)pyruvate + L-Glutamate (R00734, EC 2.6.1.9). Catalysed by histidinol-phosphate aminotransferase: hisC (ACQY1Y_10460).
- 3,4-Dihydroxyphenylethyleneglycol <=> 3,4-Dihydroxymandelaldehyde. 3,4-Dihydroxyphenylethyleneglycol + NAD+ <=> 3,4-Dihydroxymandelaldehyde + NADH + H+ (R04880, EC 1.1.1.1). Catalysed by S-(hydroxymethyl)glutathione dehydrogenase / alcohol dehydrogenase: ACQY1Y_02240; acetaldehyde dehydrogenase / alcohol dehydrogenase: adhE (ACQY1Y_21140).
